Glycolysis / Gluconeogenesis in Acinetobacter marinus ANC 3699
Subsystem of EMBL GEMs Acinetobacter marinus ANC 3699, a genome-scale metabolic model of Acinetobacter marinus ANC 3699. It holds 16 reactions and 17 genes.
The model file names no subsystems; reactions are grouped by the subsystem or pathway that their identifiers have in BiGG, VMH, KEGG or MetaCyc, so a group may be only a fragment of its pathway.

- Ethanol + NADP+ <-> Acetaldehyde + H+ + NADPH in the cytosol. Alcohol dehydrogenase (ethanol, NADP) (EC 1.1.1.1, 1.1.1.184, 1.1.1.2), encoded by WP_092618988.1.
- D-Glycerate 2-phosphate <-> H2O + Phosphoenolpyruvate in the cytosol. Enolase (EC 4.2.1.11), encoded by WP_092615162.1.
- ADP + H+ + Phosphoenolpyruvate -> ATP + Pyruvate in the cytosol. Pyruvate kinase (EC 2.7.1.40), encoded by WP_092620162.1.
- CoA + NAD+ + Pyruvate -> Acetyl-CoA + CO2 + NADH in the cytosol. Pyruvate dehydrogenase (EC 2.3.1.12), encoded by WP_092620071.1 and WP_092620755.1 and WP_092620757.1.
- CoA + Pyruvate + 2 Oxidized ferredoxin -> Acetyl-CoA + CO2 + H+ + 2 Reduced ferredoxin in the cytosol. Pyruvate-ferredoxin oxidoreductase (EC 1.2.7.1, 1.2.7.11), no gene assigned.
- ATP + H2O + Pyruvate -> AMP + 2 H+ + Phosphoenolpyruvate + Phosphate in the cytosol. Phosphoenolpyruvate synthase (EC 2.7.9.2), encoded by WP_092615204.1.
- D-Fructose 1,6-bisphosphate <-> Dihydroxyacetone phosphate + Glyceraldehyde 3-phosphate in the cytosol. Fructose-bisphosphate aldolase (EC 4.1.2.13), encoded by WP_092617576.1.
- Dihydroxyacetone phosphate <-> Glyceraldehyde 3-phosphate in the cytosol. Triose-phosphate isomerase (EC 5.3.1.1), encoded by WP_092616646.1.
- Glyceraldehyde 3-phosphate + NAD+ + Phosphate <-> 3-Phospho-D-glyceroyl phosphate + H+ + NADH in the cytosol. Glyceraldehyde-3-phosphate dehydrogenase (EC 1.2.1.59), encoded by WP_092618372.1 or WP_092618404.1.
- 3-Phospho-D-glyceroyl phosphate + H+ + NADPH -> Glyceraldehyde 3-phosphate + NADP+ + Phosphate in the cytosol. Glyceraldehyde-3-phosphate dehydrogenase (NAD(P)+) (phosphorylating) (EC 1.2.1.59), encoded by WP_092618372.1.
- 3-Phospho-D-glycerate + ATP <-> 3-Phospho-D-glyceroyl phosphate + ADP in the cytosol. Phosphoglycerate kinase (EC 2.7.2.3), encoded by WP_092617570.1.
- D-Fructose 1,6-bisphosphate + H2O -> D-Fructose 6-phosphate + Phosphate in the cytosol. Fructose-bisphosphatase (EC 3.1.3.11), encoded by WP_092619243.1.
- D-Glucose 6-phosphate <-> D-Fructose 6-phosphate in the cytosol. Glucose-6-phosphate isomerase (EC 5.3.1.9), encoded by WP_092619487.1.
- ATP + D-Glucose -> ADP + D-Glucose 6-phosphate + H+ in the cytosol. Hexokinase (D-glucose:ATP) (EC 2.7.1.2), no gene assigned.
- GTP + Oxaloacetate -> CO2 + GDP + Phosphoenolpyruvate in the cytosol. PEPCK re (EC 4.1.1.32), encoded by WP_092620159.1.
- D-Glycerate 2-phosphate <-> 3-Phospho-D-glycerate in the cytosol. Phosphoglycerate mutase (EC 5.4.2.12), encoded by WP_092615974.1 or WP_092616407.1.